Organism: Cohnella luojiensis. Proteins placed by automatic annotation (unreviewed entries).

Sub-pathway: XMP from IMP
Step 1 of 1: IMP dehydrogenase (EC 1.1.1.205). Genes: guaB (E2980_17590, A0A4Y8LTA7)
  IMP + NAD(+) + H2O = XMP + NADH + H(+) [RHEA:11708]

Pathway: XMP biosynthesis via de novo pathway (purine metabolism) in Cohnella luojiensis.
